One subsystem of EMBL GEMs Nonlabens marinus S1 08, a genome-scale metabolic model of Nonlabens marinus S1 08: 8 reactions and 5 genes.
The model file names no subsystems; reactions are grouped by the subsystem or pathway that their identifiers have in BiGG, VMH, KEGG or MetaCyc, so a group may be only a fragment of its pathway.

- CoA + H2O → 2 H+ + Pantetheine 4'-phosphate + Adenosine 3',5'-bisphosphate in the cytosol. Acyl Carrier Protein Synthase (EC 3.6.1.-), encoded by WP_084217681.1.
- 2 S-Adenosyl-L-methionine + Coproporphyrinogen III + 2 NADPH + 2 Ferredoxin (oxidized form 4:2) → 2 CO2 + 2 5'-Deoxyadenosine + 2 H+ + 2 L-Methionine + 2 NADP+ + Protoporphyrinogen IX + 2 Ferredoxin (reduced form 4:2) in the cytosol. Oxygen Independent coproporphyrinogen-III oxidase, encoded by WP_041495826.1.
- 3 FAD + Protoporphyrinogen IX → 3 FADH2 + Protoporphyrin in the cytosol. Protoporphyrinogen oxidase (anaerobic, FAD), encoded by WP_041496244.1.
- 4-Amino-5-hydroxymethyl-2-methylpyrimidine + CTP → 4-Amino-2-methyl-5-phosphomethylpyrimidine + CDP + H+ in the cytosol. Hydroxymethylpyrimidine kinase (CTP), encoded by WP_041496825.1.
- 4-Amino-5-hydroxymethyl-2-methylpyrimidine + UTP → 4-Amino-2-methyl-5-phosphomethylpyrimidine + H+ + UDP in the cytosol. Hydroxymethylpyrimidine kinase (UTP), encoded by WP_041496825.1.
- 4-Amino-5-hydroxymethyl-2-methylpyrimidine + GTP → 4-Amino-2-methyl-5-phosphomethylpyrimidine + GDP + H+ in the cytosol. Hydroxymethylpyrimidine kinase (GTP), encoded by WP_041496825.1.
- FADH2 + H+ + 5,10-Methylenetetrahydrofolate → 5-Methyltetrahydrofolate + FAD in the cytosol. 5,10-methylenetetrahydrofolate reductase (FADH2) (EC 1.7.99.5), no gene assigned.
- D-4'-Phosphopantothenate + CTP + L-Cysteine → N-((R)-4-Phosphopantothenoyl)-L-cysteine + CDP + H+ + Phosphate in the cytosol. Phosphopantothenate-cysteine ligase (EC 6.3.2.5), encoded by WP_041496406.1.

Genes: WP_084217681.1, WP_041495826.1, WP_041496825.1, WP_041496406.1, WP_041496244.1

Subsystem: Vitamins and Cofactor Biosynthesis